Heme O biosynthesis in Halopseudomonas laoshanensis

Class: Porphyrin-containing compound metabolism. Proteins placed by automatic annotation (unreviewed entries).

Sub-pathway: heme O from protoheme
Step 1 of 1: heme o synthase (EC 2.5.1.141). Genes: cyoE (DT594_12925, A0A7V7GTA9)
  heme b + (2E,6E)-farnesyl diphosphate + H2O = Fe(II)-heme o + diphosphate [RHEA:28070]
